Pathway: alpha-Linolenic acid metabolism - Shewanella sp. FDAARGOS_354
KEGG pathway shf00592
Organism: Shewanella sp. FDAARGOS_354 (Prokaryotes > Bacteria > other Gammaproteobacteria > Shewanella)
Derived from the reference map by orthology, which does not show that the pathway is active here.
Class: Metabolism > Lipid metabolism

Reactions:
* 3-Oxo-OPC8-CoA => OPC6-CoA. OPC6-CoA + Acetyl-CoA <=> CoA + 3-Oxo-OPC8-CoA (R07891, EC 2.3.1.16). Catalysed by acetyl-CoA acyltransferase: fadI (CEQ32_01390), CEQ32_16325.
* 3-Oxo-OPC6-CoA => OPC4-CoA. OPC4-CoA + Acetyl-CoA <=> CoA + 3-Oxo-OPC6-CoA (R07895, EC 2.3.1.16). Catalysed by acetyl-CoA acyltransferase: fadI, CEQ32_16325.
* 3-Oxo-OPC4-CoA => (+)-7-Isojasmonic acid CoA. (+)-7-Isojasmonic acid CoA + Acetyl-CoA <=> CoA + 3-Oxo-OPC4-CoA (R07899, EC 2.3.1.16). Catalysed by acetyl-CoA acyltransferase: fadI, CEQ32_16325.
* Phosphatidylcholine => (9Z,12Z,15Z)-Octadecatrienoic acid. Phosphatidylcholine + H2O <=> 1-Acyl-sn-glycero-3-phosphocholine + (9Z,12Z,15Z)-Octadecatrienoic acid (R07859, EC 3.1.1.4). Catalysed by phospholipase A1/A2: CEQ32_20785.
* Phosphatidylcholine => (9Z,12Z,15Z)-Octadecatrienoic acid. Phosphatidylcholine + H2O <=> 2-Acyl-sn-glycero-3-phosphocholine + (9Z,12Z,15Z)-Octadecatrienoic acid (R07860, EC 3.1.1.32). Catalysed by phospholipase A1/A2: CEQ32_20785.
